Organism: Vanilla planifolia
Source: MapMan bin assignment (PLAZA 5.0)

Genes assigned to this bin (1):
- HPP92_010895

MapMan bin: Solute transport > primary active transport > VHP PPase family > proton-translocating pyrophosphatase (VHP1)
Identifier: 24.1.4.1
Parent bin: Solute transport > primary active transport > VHP PPase family
